Purine salvage in Fructobacillus americanaquae KI3 B9

Genome GCF_024029775.1 (Bacilli); 2 of 5 orthologous groups present.

- Apt, Adenine/guanine phosphoribosyltransferases (COG0503; EC 2.4.2.7): M3M36_RS01730 (WP_047974364.1, 177 aa), M3M36_RS02745 (WP_252774317.1, 193 aa), M3M36_RS05985 (WP_252773671.1, 277 aa)
- HptA, Hypoxanthine-guanine phosphoribosyltransferase (COG0634; EC 2.4.2.8): M3M36_RS05020 (WP_252773509.1, 178 aa)
Not found in this genome: DeoD (COG0813), XapA (COG0005), Hpt1 (COG2236)
